Organism: Callipepla squamata. Proteins placed by automatic annotation (unreviewed entries).

Other members. Genes: ASZ78_005704 (A0A226NHP0)

Pathway: bile acid biosynthesis (lipid metabolism) in Callipepla squamata.
